Protein homeostasis > autophagy > phagophore expansion
Chlamydomonas reinhardtii, MapMan bin assignment (PLAZA 5.0)

Identifier: 19.3.3
Parent bin: Protein homeostasis > autophagy
Child terms with annotated genes: Protein homeostasis > autophagy > phagophore expansion > ATG8/12-activating E1 protein (ATG7) (1); Protein homeostasis > autophagy > phagophore expansion > ATG12-ATG5-ATG16 conjugation system (3); Protein homeostasis > autophagy > phagophore expansion > ATG8-phosphatidylethanolamine conjugation system (3); Protein homeostasis > autophagy > phagophore expansion > membrane shuttling (3)

Protein homeostasis > autophagy > phagophore expansion > ATG8/12-activating E1 protein (ATG7) (1):
- CHLRE_03g165215v5 (uncharacterized protein)

Protein homeostasis > autophagy > phagophore expansion > ATG12-ATG5-ATG16 conjugation system (3):
CHLRE_02g115250v5, CHLRE_12g557000v5, CHLRE_14g630907v5

Protein homeostasis > autophagy > phagophore expansion > ATG8-phosphatidylethanolamine conjugation system (3):
CHLRE_02g102350v5, CHLRE_12g510100v5, CHLRE_16g689650v5

Protein homeostasis > autophagy > phagophore expansion > membrane shuttling (3):
CHLRE_09g391500v5 CHLRE_10g425750v5 CHLRE_10g457550v5
